Protein glycosylation in Streptomyces lincolnensis

Class: Protein modification. Proteins placed by automatic annotation (unreviewed entries).

Other members. Genes: SLINC_1191 (A0A1B1M440), SLINC_3578 (A0A1B1MBM1)
